Methane metabolism - Xenorhabdus nematophila ATCC 19061
KEGG pathway xne00680
Organism: Xenorhabdus nematophila ATCC 19061 (Prokaryotes > Bacteria > Enterobacteria > Xenorhabdus)
Projected from a reference pathway through KEGG orthologs, so not all of it need apply to this organism.
Class: Metabolism > Energy metabolism

Methane is metabolized principally by methanotrophs and methanogens in the global carbon cycle. Methanotrophs consume methane as the only source of carbon, while methanogens produce methane as a metabolic byproduct. Methylotrophs, which are microorganisms that can obtain energy for growth by oxidizing one-carbon compounds, such as methanol and methane, are situated between methanotrophs and methanogens. Methanogens can obtain energy for growth by converting a limited number of substrates to methane under anaerobic conditions. Three types of methanogenic pathways are known: CO2 to methane, methanol to methane, and acetate to methane. Methanogens use 2-mercaptoethanesulfonate (CoM; coenzyme M) as the terminal methyl carrier in methanogenesis and have four enzymes for CoM biosynthesis. Coenzyme B-Coenzyme M heterodisulfide reductase (Hdr), requiring for the final reaction steps of methanogenic pathway, is divided into two types: cytoplasmic HdrABC in most methanogens and membrane-bound HdrED in Methanosarcina species. In methanotrophs and methyltrophs methane is oxidized to form formaldehyde, which is at the diverging point for further oxidation to CO2 for energy source and assimilation for biosynthesis. There are three pathways that convert formaldehyde to C2 or C3 compounds: serine pathway, ribulose monophosphate pathway, and xylulose monophosphate pathway. The first two pathways are found in prokaryotes and the third is found in yeast. As a special case of methylotrophs, various amines can be used as carbon sources in trimethylamine metabolism.

[Serine biosynthesis, glycerate-3P => serine (module M00020, complete in this genome)]
1) 3-Phospho-D-glycerate => 3-Phosphonooxypyruvate. 3-Phospho-D-glycerate + NAD+ <=> 3-Phosphonooxypyruvate + NADH + H+ (R01513, EC 1.1.1.95). Catalysed by D-3-phosphoglycerate dehydrogenase / 2-oxoglutarate reductase: serA (XNC1_1100).
2) 3-Phosphonooxypyruvate => O-Phospho-L-serine. O-Phospho-L-serine + 2-Oxoglutarate <=> 3-Phosphonooxypyruvate + L-Glutamate (R04173, EC 2.6.1.52). Catalysed by phosphoserine aminotransferase: serC (XNC1_1562).
3) O-Phospho-L-serine => L-Serine. O-Phospho-L-serine + H2O <=> L-Serine + Orthophosphate (R00582, EC 3.1.3.3). Catalysed by phosphoserine phosphatase: serB (XNC1_3757).

[Formaldehyde assimilation, xylulose monophosphate pathway (module M00344, partly present)]
1) Formaldehyde => Glycerone. Reaction R01440. No gene is listed for this step.
2) Glycerone => Glycerone phosphate. Reaction R01011. No gene is listed for this step.
3) Glycerone phosphate <=> D-Fructose 1,6-bisphosphate. D-Fructose 1,6-bisphosphate <=> Glycerone phosphate + D-Glyceraldehyde 3-phosphate (R01068, EC 4.1.2.13). Catalysed by fructose-bisphosphate aldolase, class II: fbaA (XNC1_3025); fructose-bisphosphate aldolase, class I: fbaB (XNC1_2688).
4) D-Fructose 1,6-bisphosphate => D-Fructose 6-phosphate. D-Fructose 1,6-bisphosphate + H2O <=> D-Fructose 6-phosphate + Orthophosphate (R00762, EC 3.1.3.11). Catalysed by fructose-1,6-bisphosphatase I: fbp (XNC1_0482).

[Further reactions]
* Glycine => L-Serine. 5,10-Methylenetetrahydrofolate + Glycine + H2O <=> Tetrahydrofolate + L-Serine (R00945, EC 2.1.2.1). Catalysed by glycine hydroxymethyltransferase: glyA (XNC1_3292), glyA (XNC1_4237).
* 2-Phospho-D-glycerate <=> Phosphoenolpyruvate. 2-Phospho-D-glycerate <=> Phosphoenolpyruvate + H2O (R00658, EC 4.2.1.11). Catalysed by enolase 1/2/3: eno (XNC1_0878).
* Phosphoenolpyruvate => Oxaloacetate. Orthophosphate + Oxaloacetate <=> H2O + Phosphoenolpyruvate + CO2 (R00345, EC 4.1.1.31). Catalysed by phosphoenolpyruvate carboxylase: ppc (XNC1_0229).
* Oxaloacetate => (S)-Malate. (S)-Malate + NAD+ <=> Oxaloacetate + NADH + H+ (R00342, EC 1.1.1.37). Catalysed by malate dehydrogenase: mdh (XNC1_0485).
* Acetate <=> Acetyl phosphate. ATP + Acetate <=> ADP + Acetyl phosphate (R00315, EC 2.7.2.1). Catalysed by acetate kinase: ackA (XNC1_2802).
* Acetyl phosphate <=> Acetyl-CoA. Acetyl-CoA + Orthophosphate <=> CoA + Acetyl phosphate (R00230, EC 2.3.1.8). Catalysed by phosphate acetyltransferase: pta (XNC1_2801).
* Acetate <=> Acetyl-CoA. ATP + Acetate + CoA <=> AMP + Diphosphate + Acetyl-CoA (R00235, EC 6.2.1.1). Catalysed by acetyl-CoA synthetase: acs (XNC1_0052).
* (2R)-3-Sulfolactate => 3-Sulfopyruvate. (2R)-3-Sulfolactate + NAD+ <=> 3-Sulfopyruvate + NADH + H+ (R07136, EC 1.1.1.37). Catalysed by malate dehydrogenase: mdh.
* D-Fructose 6-phosphate => D-Fructose 1,6-bisphosphate. ATP + D-Fructose 6-phosphate <=> ADP + D-Fructose 1,6-bisphosphate (R00756, EC 2.7.1.11). Catalysed by 6-phosphofructokinase 1: pfkA (XNC1_0100).
* L-Serine => 5,10-Methylenetetrahydromethanopterin. L-Serine + 5,6,7,8-Tetrahydromethanopterin <=> 5,10-Methylenetetrahydromethanopterin + Glycine + H2O (R09099, EC 2.1.2.1). Catalysed by glycine hydroxymethyltransferase: glyA.
* 2-Phospho-D-glycerate <=> 3-Phospho-D-glycerate (R01518, EC 5.4.2.11). Catalysed by 2,3-bisphosphoglycerate-dependent phosphoglycerate mutase: gpmA (XNC1_1425); 2,3-bisphosphoglycerate-dependent phosphoglycerate mutase: ytjC (XNC1_0687).
* Pyruvate => Phosphoenolpyruvate. ATP + Pyruvate + H2O <=> AMP + Phosphoenolpyruvate + Orthophosphate (R00199, EC 2.7.9.2). Catalysed by pyruvate, water dikinase: pps (XNC1_1861).
* S-(Hydroxymethyl)glutathione => S-Formylglutathione. S-(Hydroxymethyl)glutathione + NAD+ <=> S-Formylglutathione + NADH + H+ (R06983, EC 1.1.1.284). Catalysed by S-(hydroxymethyl)glutathione dehydrogenase / alcohol dehydrogenase: adhC (XNC1_2054).
* S-Formylglutathione => Formate. S-Formylglutathione + H2O <=> Formate + Glutathione (R00527, EC 3.1.2.12). Catalysed by S-formylglutathione hydrolase: yeiG (XNC1_2053).

[Compounds on the reference map, across all species]
CO2; Pyruvate; Acetyl-CoA; Acetate; Oxaloacetate; Glycine; Glyoxylate; Formate; L-Serine; Formaldehyde; Phosphoenolpyruvate; L-Tyrosine; D-Fructose 6-phosphate; Tetrahydrofolate; Glycerone phosphate; D-Glyceraldehyde 3-phosphate; Methanol; 5,10-Methylenetetrahydrofolate; (S)-Malate; Hydroxypyruvate; Glycerone; 3-Phospho-D-glycerate; D-Ribulose 5-phosphate; Methylamine; Acetyl phosphate; D-Xylulose 5-phosphate; CO; D-Glycerate; 2-Oxoadipate; D-Fructose 1,6-bisphosphate; Tyramine; Dimethylamine; Trimethylamine; Sulfoacetaldehyde; 2-Phospho-D-glycerate; Methanofuran; Coenzyme F420; Formylmethanofuran; O-Phospho-L-serine; S-Formylglutathione; N-Methyl-L-glutamate; Reduced coenzyme F420; Trimethylamine N-oxide; 5,6,7,8-Tetrahydromethanopterin; 5-Formyl-5,6,7,8-tetrahydromethanopterin; Methane; 3-Phosphonooxypyruvate; Coenzyme M; 2-(Methylthio)ethanesulfonate; 5,10-Methenyltetrahydromethanopterin; L-Malyl-CoA; 5,10-Methylenetetrahydromethanopterin; 5-Methyl-5,6,7,8-tetrahydromethanopterin; Coenzyme B; 5-Amino-6-(1-D-ribitylamino)uracil; Coenzyme M 7-mercaptoheptanoylthreonine-phosphate heterodisulfide; 3-Sulfopyruvate; D-arabino-Hex-3-ulose 6-phosphate; (2R)-O-Phospho-3-sulfolactate; (2R)-3-Sulfolactate; S-(Hydroxymethyl)glutathione; (R)-(Homo)2-citrate; 2-Oxopimelate; 2-Oxosuberate; 7-Oxoheptanoic acid; 7-Mercaptoheptanoic acid; 7-Mercaptoheptanoylthreonine; (-)-threo-Iso(homo)2-citrate; (R)-(Homo)3-citrate; (-)-threo-Iso(homo)3-citrate; 5-Methyl-H4SPT; Tetrahydrosarcinapterin; Coenzyme F420-3; Coenzyme F420-1; Coenzyme F420-0; 7,8-Didemethyl-8-hydroxy-5-deazariboflavin; (2S)-Lactyl-2-diphospho-5'-guanosine; (2S)-2-Phospholactate; cis-(Homo)2-aconitate; cis-(Homo)3-aconitate; gamma-Glutamyltyramine; (5-Formylfuran-3-yl)methyl phosphate; [5-(Aminomethyl)furan-3-yl]methyl phosphate; [5-(Aminomethyl)furan-3-yl]methyl diphosphate; (4-{4-[2-(gamma-L-Glutamylamino)ethyl]phenoxymethyl}furan-2-yl)methanamine; 5-Amino-5-(4-hydroxybenzyl)-6-(D-ribitylimino)-5,6-dihydrouracil; Dehydro coenzyme F420-0; Enolpyruvoyl-2-diphospho-5'-guanosine

[Modules complete in this genome]
* Serine biosynthesis, glycerate-3P => serine (M00020)

[Related pathways]
* Glycolysis / Gluconeogenesis; Pentose phosphate pathway; Glycine, serine and threonine metabolism; Lysine biosynthesis; Glyoxylate and dicarboxylate metabolism; Riboflavin metabolism; Folate biosynthesis; Nitrogen metabolism; Sulfur metabolism
